Organism: Vanilla planifolia
Source: MapMan bin assignment (PLAZA 5.0)

Genes assigned to this bin (1):
- HPP92_016908

MapMan bin: Cell cycle organisation > DNA replication > preinitiation > origin recognition complex > component ORC6
Identifier: 13.2.1.1.6
Parent bin: Cell cycle organisation > DNA replication > preinitiation > origin recognition complex
